(7Z,10Z,13Z)-hexadecatrienoate biosynthesis

Organism: Anacardium occidentale
Source: CashewCyc enzyme list, placed on PMN pathways by enzyme name (computationally predicted pathway/genome database)

Identifier: PWY-7590
Pathway class: Polyunsaturated Fatty Acid Biosynthesis
Evidence in the reference record: computational

Summary (from the reference record of this pathway):
Plants that accumulate (7Z,10Z,13Z)-hexadeca-7,10,13-trienoate are termed 16:3 plants and include Brassica napus (rape), Spinacia oleracea (spinach), and Arabidopsis thaliana. In these plants, (7Z,10Z,13Z)-hexadeca-7,10,13-trienoate is the second-most-abundant fatty acid after α-linolenate, and can comprise up to 30% of the total fatty acid [PMID 3741384]. This polyunsaturated fatty acid is confined to the sn-2 position of monogalactosyldiacylglycerol (MGDG) and is a functional component of thylakoid membranes. (7Z,10Z,13Z)-Hexadecatrienoate is produced from palmitate which is incorporated into the lipid in a three-step desaturation pathway. The three desaturation reactions are catalyzed sequentially by ADS3, FAD6 [PMID 15377388], and FAD7 [PMID 8226956] or FAD8 [PMID 12232435].

Steps:
1. a [glycerolipid]-palmitate + dioxygen + 2 reduced ferredoxin [iron-sulfur] cluster + 2 H+ => a [glycerolipid]-(7Z)-hexadecenoate + 2 H2O + 2 oxidized ferredoxin [iron-sulfur] cluster (EC 1.14.19.42; RXN-16048)
   enzyme: palmitoyl-lipid 7-desaturase, encoded by Anaoc.0007s0848, Anaoc.0004s1289
2. a [glycerolipid]-(7Z)-hexadecenoate + 2 reduced ferredoxin [iron-sulfur] cluster + dioxygen + 2 H+ => a [glycerolipid]-(7Z,10Z)-hexadecadienoate + 2 oxidized ferredoxin [iron-sulfur] cluster + 2 H2O (EC 1.14.19.23; RXN-16047)
   no enzyme is linked to this step in the database
3. a [glycerolipid]-(7Z,10Z)-hexadecadienoate + dioxygen + 2 reduced ferredoxin [iron-sulfur] cluster + 2 H+ => a [glycerolipid]-(7Z,10Z,13Z)-hexadecatrienoate + 2 H2O + 2 oxidized ferredoxin [iron-sulfur] cluster (EC 1.14.19.35; RXN-16049)
   enzyme: (7Z,10Z)-hexadecadienoyl-lipid 13-desaturase, encoded by Anaoc.0001s0010, Anaoc.0087s0006, Anaoc.1607s0004, Anaoc.0016s1029

Genes (6): Anaoc.0007s0848, Anaoc.0004s1289, Anaoc.0001s0010, Anaoc.0087s0006, Anaoc.1607s0004, Anaoc.0016s1029
